Dimethylallyl diphosphate biosynthesis in Mesorhizobium erdmanii

Class: Isoprenoid biosynthesis. Proteins placed by automatic annotation (unreviewed entries).

Sub-pathway: dimethylallyl diphosphate from (2E)-4-hydroxy-3-methylbutenyl diphosphate
Step 1 of 1: 4-hydroxy-3-methylbut-2-enyl diphosphate reductase (EC 1.17.7.4). Genes: ispH (EB233_25030, A0A6M7UQP0)
  isopentenyl diphosphate + 2 oxidized [2Fe-2S]-[ferredoxin] + H2O = (2E)-4-hydroxy-3-methylbut-2-enyl diphosphate + 2 reduced [2Fe-2S]-[ferredoxin] + 2 H(+) [RHEA:24488]
  dimethylallyl diphosphate + 2 oxidized [2Fe-2S]-[ferredoxin] + H2O = (2E)-4-hydroxy-3-methylbut-2-enyl diphosphate + 2 reduced [2Fe-2S]-[ferredoxin] + 2 H(+) [RHEA:24825]
